EMBL GEMs Phycicoccus jejuensis NRRL B 24460: Glycerolipid metabolism
Organism: Phycicoccus jejuensis NRRL B 24460
3 reactions and 4 genes.
The model file names no subsystems; reactions are grouped by the subsystem or pathway that their identifiers have in BiGG, VMH, KEGG or MetaCyc, so a group may be only a fragment of its pathway.

- D-Glyceraldehyde + H+ + Nicotinamide adenine dinucleotide phosphate - reduced → Glycerol + Nicotinamide adenine dinucleotide phosphate in the cytosol. Alcohol dehydrogenase  glycerol  NADP (EC 1.1.1.72), encoded by WP_030526914.1.
- ATP + Dihydroxyacetone → ADP + Dihydroxyacetone phosphate + H+ in the cytosol. Dihydroxyacetone kinase (EC 2.7.1.29), encoded by WP_084696510.1.
- D-Glyceraldehyde + H2O + Nicotinamide adenine dinucleotide → (R)-Glycerate + 2 H+ + Nicotinamide adenine dinucleotide - reduced in the cytosol. D-Glyceraldehyde dehydrogenase (EC 1.2.1.3), encoded by WP_030527153.1 or WP_030527715.1.